Wnt signaling and pluripotency
Bos taurus pathway, WikiPathways WP399
This pathway was inferred from Homo sapiens pathway WP399.gpml (WP399_r137743) with a 97.0% conversion rate.
Classified as: Wnt signaling pathway; Wnt signaling, canonical pathway; pluripotent stem cell

This pathway was adapted from several resources and is designed to provide a theoretical framework to examine Wnt signaling and interacting components in the context of embryonic stem-cell pluripotency and self-renewal. 
A central organizing theme of this pathway is known drug targets that promote self-renewal or pluripotency (BIO and IQ-1) 
and implicated upstream regulators of the core pluripotency transcriptional components (e.g. Nanog).  It is unclear whether all the depicted components participate in this pathway in human embryonic stem cells. 
Interactions and object/gene groups for the pathway exist for the majority of components.

Proteins on this pathway have targeted assays available via the CPTAC Assay Portal.

Interactions:
- LRRK2 stimulates MAP2K4 (PMID 22539006)
- MAP2K4 stimulates (MAPK10, MAPK9)
- (MAPK10, MAPK9) stimulates [Apoptosis]
- (WNT3A, WNT10B, WNT2B, WNT16, WNT2, WNT9B, WNT5A, WNT1, WNT6, WNT11, WNT3, WNT7A, WNT4, WNT10A, WNT7B, WNT5B) leads to (FZD8, FZD10, FZD2, FZD4, FZD9, FZD6, FZD7, FZD3, FZD5, FZD1)
- (FZD8, FZD10, FZD2, FZD4, FZD9, FZD6, FZD7, FZD3, FZD5, FZD1) leads to PRKCI:PRKCA:PRKCQ:PRKCB:PRKD1:PRKCZ:PRKCG:PRKCE:PRKCH:PRKCD complex (dashed line)
- (FZD8, FZD10, FZD2, FZD4, FZD9, FZD6, FZD7, FZD3, FZD5, FZD1) leads to (DVL2, DVL1, DVL3) (dashed line)
- (DVL2, DVL1, DVL3) leads to Cytoskeleton (dashed line)
- (DVL2, DVL1, DVL3) stimulates RACGAP1:RHOA complex
- (DVL2, DVL1, DVL3) leads to (PPP2R5E, PPP2R5C) (dashed line)
- (DVL2, DVL1, DVL3) leads to FRAT1 (dashed line)
- (DVL2, DVL1, DVL3) inhibits (AXIN2, AXIN1)
- RACGAP1:RHOA complex stimulates (MAPK10, MAPK9)
- (PPP2R5E, PPP2R5C) inhibits (AXIN2, AXIN1)
- (AXIN2, AXIN1) <-> APC:GSK3B complex (inhibited by FRAT1)
- (LRP6, LDLR, LRP5) leads to (DVL2, DVL1, DVL3) (dashed line)
- BIO inhibits APC:GSK3B complex
- CSNK1E leads to (AXIN2, AXIN1) (dashed line)
- MAP3K7 leads to NLK {P}
- NLK {P} inhibits TCF7:TCF7L2:LEF1:TCF7L1 complex
- TCF7:TCF7L2:LEF1:TCF7L1 complex inhibits NANOG (this step inhibits ESRRB)
- FBXW2:PAFAH1B1 complex leads to CTNNB1 {P}
- CTNNB1 {P} leads to CTNNB1 {Ub}
- CTNNB1 {Ub} leads to [26S proteasome degradation]
- CTNNB1 leads to CTNNB1 {P} (with APC:GSK3B complex)
- CTNNB1 leads to TCF7:TCF7L2:LEF1:TCF7L1 complex
- (CTBP1, Groucho, CTBP2) inhibits TCF7:TCF7L2:LEF1:TCF7L1 complex
- TP53 inhibits NANOG
- FOXD3 leads to NANOG
- CTNND1 inhibits ZBTB33
- ZBTB33 inhibits MMP7:JUN:PLAU:PPARD:MYC:CCND1:FOSL1:CCND3:CD44:CCND2 complex
- ZBTB33 leads to WNT11
- MMP7:JUN:PLAU:PPARD:MYC:CCND1:FOSL1:CCND3:CD44:CCND2 complex leads to Differentiation
- ESRRB leads to POU5F1 (PMID 18957414)
- SOX2:POU5F1 complex -- NANOG
- SOX2:POU5F1 complex leads to NANOG
- SOX2:POU5F1 complex leads to Pluripotency
- CREBBP -- TCF7:TCF7L2:LEF1:TCF7L1 complex
- CREBBP leads to SOX2
- EP300 -- TCF7:TCF7L2:LEF1:TCF7L1 complex (also taking part, side not shown in the drawing: NFYA)
- EP300 leads to MMP7:JUN:PLAU:PPARD:MYC:CCND1:FOSL1:CCND3:CD44:CCND2 complex
- IQ-1 inhibits PPP2R3A
- beta-catenin; Tcf/Lef-1 (EP300) leads to Tcf/Lef-1; beta-catenin (CREBBP)
- Tcf/Lef-1; beta-catenin (CREBBP) leads to beta-catenin; Tcf/Lef-1 (EP300)

Also drawn, without a connecting line: (NKD1, NKD2)

Genes and proteins (100): FZD8, APC, CTBP1, MMP7, DVL2, CTNNB1, WNT3A, JUN, FZD10, NFYA, PRKCI, ESRRB, WNT10B, PLAU, WNT2B, CREBBP, PPP2CA, PPP2CB, TCF7, TCF7L2, PRKCA, LEF1, SOX2, ZBTB33, RACGAP1, MAPK10, FZD2, WNT16, WNT2, WNT9B, WNT5A, PPP2R1A, TCF7L1, PPARD, EP300, PRKCQ, FBXW2, NLK, PPM1J, WNT1, PRKCB, PRKD1, FOXD3, MYC, WNT6, DVL1, PAFAH1B1, MAP2K4, WNT11, TP53, CCND1, WNT3, PPP2R2B, MAPK9, POU5F1, WNT7A, CTBP2, PPP2R1B, PPP2R5E, PRKCZ, LRP6, FZD4, DVL3, PRKCG, FOSL1, AXIN2, FZD9, RHOA, FZD6, NKD1, FZD7, NKD2, FRAT1, AXIN1, NANOG, PPP2R5C, GSK3B, WNT4, PPP2R2A, CSNK1E, PPP2R2C, FZD3, CTNND1, WNT10A, LDLR, MAP3K7, PRKCE, FZD5, CCND3, PPP2R3A, PRKCH, CD44, WNT7B, WNT5B, FZD1, PRKCD, PTPA, LRP5, CCND2, LRRK2

Metabolites: IQ-1 (CAS 331001-62-8), BIO (PubChem-compound 5287844)

Linked pathways: 26S proteasome degradation; Apoptosis
Diagram labels: Protein kinase C; Wnt receptors; Frizzled ligands; Recruitment to unknown ubiquitin conjugating enzyme; Stabilized beta-catenin; Phosphorylated beta-catenin; Ubiquitin Tagged beta-catenin; Nucleus; PP2A
Notes on components:
- WNT11: Non-canonical Wnt signaling enhances differentiation of human circulating progenitor cells to cardiomyogenic cells. PMID: 15701629
Literature for components:
- IQ-1: PMID 17372190
- BIO: PMID 16881513
References:
- Kegg version of this pathway http://www.genome.jp/kegg/pathway/hsa/hsa04310.html. KEGG Pathway hsa04310
- Sato N et al. (2006) Manipulation of self-renewal in human embryonic stem cells through a novel pharmacological GSK-3 inhibitor. Methods Mol Biol. PMID 16881513
- Zhang X et al. . PMID 18957414
- Yi F et al. (2008) Tcf3 functions as a steady-state limiter of transcriptional programs of mouse embryonic stem cell self-renewal. Stem Cells. PMID 18483421
- Miyabayashi T et al. (2007) Wnt/beta-catenin/CBP signaling maintains long-term murine embryonic stem cell pluripotency. Proc Natl Acad Sci U S A. PMID 17372190
- Chen CY et al. (2012) (G2019S) LRRK2 activates MKK4-JNK pathway and causes degeneration of SN dopaminergic neurons in a transgenic mouse model of PD. Cell Death Differ. PMID 22539006